Pathway: Zeatin biosynthesis - Lycium barbarum (goji berry)
KEGG pathway lbb00908
Organism: Lycium barbarum (goji berry) (Eukaryotes > Plants > Eudicots > Nightshade family)
Derived from the reference map by orthology, which does not show that the pathway is active here.
Class: Metabolism > Metabolism of terpenoids and polyketides

Zeatin is a member of the cytokinin family, a class of phytohormones involved in various processes of growth and development in plants. Most abundant cytokinins are adenine-type, where the N6 position of adenine is substituted with an isoprenoid, such as in zeatin, or an aromatic side chain, such as in kinetin. Zeatin can be synthesized in two different pathways: the tRNA pathway and the AMP pathway. In the tRNA pathway zeatin is a recycled product of isopentenylated tRNAs. In the AMP pathway zeatin is synthesized from an isopentenyl donor, dimethylallyl diphosphate (DMAPP), and AMP, ADP, or ATP by isopentenyltransferases. After synthesis cytokinins can be glucosylated.

## Reactions
Dimethylallyl diphosphate + tRNA => tRNA containing 6-isopentenyladenosine. Dimethylallyl diphosphate + tRNA adenine <=> Diphosphate + tRNA containing 6-isopentenyladenosine (R01122, EC 2.5.1.75). Catalysed by tRNA dimethylallyltransferase: 132600540, 132636433.
UDP-glucose + cis-Zeatin => O-beta-D-Glucopyranosyl-cis-zeatin + UDP. UDP-glucose + cis-Zeatin <=> UDP + O-beta-D-Glucopyranosyl-cis-zeatin (R07260, EC 2.4.1.215). Catalysed by cis-zeatin O-glucosyltransferase: 132628385, 132613936, 132613937, 132614533, 132614534, 132614536, 132614537, 132615749, 132615751, 132615752, 132615754, 132615755, 132600509, 132602811, 132636997, 132636999, 132640414, 132640422, 132607413, 132607414, 132607476, 132607479, 132608344.
Dimethylallyl diphosphate + AMP => N6-(delta2-Isopentenyl)-adenosine 5'-monophosphate. Dimethylallyl diphosphate + AMP <=> Diphosphate + N6-(delta2-Isopentenyl)-adenosine 5'-monophosphate (R04038, EC 2.5.1.27). Catalysed by adenylate dimethylallyltransferase (cytokinin synthase): 132611039, 132616115, 132599855, 132600253, 132642782, 132626794.
N6-(delta2-Isopentenyl)-adenosine 5'-monophosphate => trans-Zeatin riboside monophosphate. N6-(delta2-Isopentenyl)-adenosine 5'-monophosphate + [Reduced NADPH---hemoprotein reductase] + Oxygen <=> trans-Zeatin riboside monophosphate + [Oxidized NADPH---hemoprotein reductase] + H2O (R08055). Catalysed by cytokinin trans-hydroxylase: 132623969.
Dihydrozeatin + UDP-glucose => UDP + Dihydrozeatin-O-glucoside. Dihydrozeatin + UDP-glucose <=> Dihydrozeatin-O-glucoside + UDP (R08076, EC 2.4.1.-). Catalysed by UDP-glucosyltransferase 73C: 132633665, 132633694, 132602850, 132602858, 132606919, 132606920, 132607137, 132607140.
N6-(Delta2-Isopentenyl)-adenine => 3-Methyl-2-butenal + Adenine. N6-(Delta2-Isopentenyl)-adenine + H2O + Acceptor <=> Adenine + 3-Methyl-2-butenal + Reduced acceptor (R05708, EC 1.5.99.12). Catalysed by cytokinin dehydrogenase: 132613752, 132618102, 132602050, 132635977, 132636882, 132636886, 132638797, 132638798, 132605487, 132644832, 132628065.
Dimethylallyl diphosphate + ATP => Isopentenyladenosine-5'-triphosphate. Dimethylallyl diphosphate + ATP <=> Isopentenyladenosine-5'-triphosphate + Diphosphate (R08051, EC 2.5.1.112). Catalysed by adenylate dimethylallyltransferase (cytokinin synthase): 132611039, 132616115, 132599855, 132600253, 132642782, 132626794.
Isopentenyladenosine-5'-triphosphate => trans-Zeatin riboside triphosphate. Isopentenyladenosine-5'-triphosphate + [Reduced NADPH---hemoprotein reductase] + Oxygen <=> trans-Zeatin riboside triphosphate + [Oxidized NADPH---hemoprotein reductase] + H2O (R08053). Catalysed by cytokinin trans-hydroxylase: 132623969.
Isopentenyladenosine-5'-diphosphate => trans-Zeatin riboside diphosphate. Isopentenyladenosine-5'-diphosphate + [Reduced NADPH---hemoprotein reductase] + Oxygen <=> trans-Zeatin riboside diphosphate + [Oxidized NADPH---hemoprotein reductase] + H2O (R08054). Catalysed by cytokinin trans-hydroxylase: 132623969.
Dimethylallyl diphosphate + ADP => Isopentenyladenosine-5'-diphosphate. Dimethylallyl diphosphate + ADP <=> Isopentenyladenosine-5'-diphosphate + Diphosphate (R08052, EC 2.5.1.112). Catalysed by adenylate dimethylallyltransferase (cytokinin synthase): 132611039, 132616115, 132599855, 132600253, 132642782, 132626794.
